Tryptophan metabolism - Rufibacter radiotolerans
KEGG pathway ruf00380
Organism: Rufibacter radiotolerans (Prokaryotes > Bacteria > Bacteroidota > Rufibacter)
Genes are placed on KEGG's reference pathway by orthology. The organism may not use every step.
Only part of this genome's gene assignments is listed here.
Class: Metabolism > Amino acid metabolism

Tryptophan metabolism, tryptophan => kynurenine => 2-aminomuconate (module M00038, partly present):
Step 1: L-Tryptophan => L-Formylkynurenine. L-Tryptophan + Oxygen <=> L-Formylkynurenine (R00678, EC 1.13.11.11). Catalysed by tryptophan 2,3-dioxygenase: TH63_07435.
Step 2: L-Formylkynurenine => L-Kynurenine. Reaction R01959.
Step 3: L-Kynurenine => 3-Hydroxy-L-kynurenine. L-Kynurenine + Oxygen + NADPH + H+ <=> 3-Hydroxy-L-kynurenine + NADP+ + H2O (R01960, EC 1.14.13.9). Catalysed by kynurenine 3-monooxygenase: TH63_16265.
Step 4: 3-Hydroxy-L-kynurenine => 3-Hydroxyanthranilate. 3-Hydroxy-L-kynurenine + H2O <=> 3-Hydroxyanthranilate + L-Alanine (R02668, EC 3.7.1.3). Catalysed by kynureninase: TH63_16285.
Step 5: 3-Hydroxyanthranilate => 2-Amino-3-carboxymuconate semialdehyde. 3-Hydroxyanthranilate + Oxygen <=> 2-Amino-3-carboxymuconate semialdehyde (R02665, EC 1.13.11.6). Catalysed by 3-hydroxyanthranilate 3,4-dioxygenase: TH63_16320.
Step 6: 2-Amino-3-carboxymuconate semialdehyde => 2-Aminomuconate semialdehyde. 2-Amino-3-carboxymuconate semialdehyde <=> 2-Aminomuconate semialdehyde + CO2 (R04323, EC 4.1.1.45). Catalysed by aminocarboxymuconate-semialdehyde decarboxylase: TH63_16290.
Step 7: 2-Aminomuconate semialdehyde => 2-Aminomuconate. 2-Aminomuconate semialdehyde + NAD+ + H2O <=> 2-Aminomuconate + H+ + NADH (R03889, EC 1.2.1.32). Catalysed by aminomuconate-semialdehyde/2-hydroxymuconate-6-semialdehyde dehydrogenase: TH63_16330.

Further reactions:
- 3-Hydroxyanthranilate => Cinnavalininate. 2 3-Hydroxyanthranilate + 4 Oxygen <=> Cinnavalininate + 2 Superoxide + 2 Hydrogen peroxide + 2 H+ (R02670, EC 1.11.1.6). Catalysed by catalase: katE (TH63_03760), TH63_10920.
- Indole-3-acetaldehyde => Indole-3-acetate. Indole-3-acetaldehyde + NAD+ + H2O <=> Indole-3-acetate + NADH + H+ (R02678, EC 1.2.1.3). Catalysed by aldehyde dehydrogenase (NAD+): TH63_00475.
- (Indol-3-yl)acetamide => Indole-3-acetate. (Indol-3-yl)acetamide + H2O <=> Indole-3-acetate + Ammonia (R03096, EC 3.5.1.4). Catalysed by amidase: TH63_04735.
- L-Formylkynurenine => Formylanthranilate. L-Formylkynurenine + H2O <=> Formylanthranilate + L-Alanine (R03936, EC 3.7.1.3). Catalysed by kynureninase: TH63_16285.
- L-Kynurenine => Anthranilate. L-Kynurenine + H2O <=> Anthranilate + L-Alanine (R00987, EC 3.7.1.3). Catalysed by kynureninase: TH63_16285.
- 2-Oxoadipate => Glutaryl-CoA. 2-Oxoadipate + CoA + NAD+ <=> Glutaryl-CoA + CO2 + NADH + H+ (R01933, EC 1.2.1.-). Catalysed by dihydrolipoyl dehydrogenase: TH63_03370, TH63_19225; 2-oxoglutarate dehydrogenase E2 component (dihydrolipoamide succinyltransferase): TH63_13075, TH63_19220.
- Glutaryl-CoA => Crotonoyl-CoA. Glutaryl-CoA + Electron-transferring flavoprotein <=> Crotonoyl-CoA + Reduced electron-transferring flavoprotein + CO2 (R02488, EC 1.3.8.6). Catalysed by glutaryl-CoA dehydrogenase: TH63_02150.
- Acetoacetyl-CoA => Acetyl-CoA. 2 Acetyl-CoA <=> CoA + Acetoacetyl-CoA (R00238, EC 2.3.1.9). Catalysed by acetyl-CoA C-acetyltransferase: TH63_09525.
- 2-Aminomuconate => gamma-Oxalocrotonate. 2-Aminomuconate + H2O <=> gamma-Oxalocrotonate + Ammonia (R03887, EC 3.5.99.5). Catalysed by 2-aminomuconate deaminase: TH63_01400.
- 5-Hydroxyindoleacetaldehyde => 5-Hydroxyindoleacetate. 5-Hydroxyindoleacetaldehyde + NAD+ + H2O <=> 5-Hydroxyindoleacetate + H+ + NADH (R04903, EC 1.2.1.3). Catalysed by aldehyde dehydrogenase (NAD+): TH63_00475.
